Clusters of the STRING functional association network
Organism: Saccharolobus solfataricus P2

Antiviral defense, and 3-5-exodeoxyribonuclease activity: cas4, csa1, Cas4, csa5, cas7a, cas5b, SSO_RS06855, Cas3, SSO_RS06865, cas21, cas1-1, Cas6, Cas4-2, cas1-2, Cas4a, cas22
PD-(D/E)XK endonuclease-like domain superfamily, and Maintenance of DNA repeat elements: cas4, csa1, Cas4, cas21, cas1-1, Cas6
Mixed, incl. CRISPR-associated protein, Cas5, and CRISPR-associated Cas3-type HD domain: csa5, cas7a, cas5b, Cas3, SSO_RS06865
Mixed, incl. Toxin, and CRISPR-associated protein, Cas5: cas6a, SSO_RS07040, cas3, cas5a, csa2b, csa5-2
Mixed, incl. CRISPR-associated protein, Cas5, and CRISPR-associated Cas3-type HD domain: cas7a, cas5c, cas3, cas6b
CRISPR locus-related putative DNA-binding protein Csa3, and CRISPR system endoribonuclease Csx1-like: csx1, SSO_RS06820, csa3, crn1
RAMP superfamily, and Response to virus: SSO_RS03050, cas6, SSO_RS06950, SSO_RS06965, SSO_RS06970, csx7, SSO_RS06985, SSO_RS17460, SSO_RS17465, SSO_RS07000, SSO_RS07005, SSO_RS07010, Cmr6, Cmr1, SSO_RS07370, Cmr4, SSO_RS07515, cmr7b, cmr4, SSO_RS08330, SSO_RS08335, cas10, cmr3, SSO_RS08450, cmr7A, cmr5, cmr1, cmr6, cmr2
Mixed, incl. RAMP superfamily, and AF1862-like domain superfamily: Cmr6, Cmr1, SSO_RS07370, Cmr4, cmr7b, cmr4, SSO_RS08330, SSO_RS08335, cas10, cmr3, cmr7A, cmr5, cmr1, cmr6, cmr2
RAMP superfamily, and AF1862-like domain superfamily: Cmr6, Cmr1, SSO_RS07370, Cmr4, cmr7A, cmr4, cmr5, cmr1, cmr6, cmr2, cmr3
Mixed, incl. CRISPR-associated protein Cmr2, and CRISPR-associated protein, Cmr3: cmr4, cmr5, cmr6, cmr2, cmr3
Mixed, incl. CRISPR-associated protein Cmr2, and CRISPR-associated protein, Cmr3: cmr4, SSO_RS08330, SSO_RS08335, cas10, cmr3
RAMP superfamily, and HD domain: SSO_RS06965, SSO_RS06970, csx7, SSO_RS06985, SSO_RS17460, SSO_RS17465, SSO_RS07000, SSO_RS07005, SSO_RS07010
RAMP superfamily, and HD domain: SSO_RS17460, SSO_RS17465, SSO_RS07000, SSO_RS07005, SSO_RS07010
Mixed, incl. NatA complex, and Methyltransferase activity: SSO_RS01020, SSO_RS01025, ard1, SSO_RS08800, SSO1819, SSO_RS08805
Mixed, incl. HEPN domain, and Nucleotidyltransferase domain: SSO_RS05695, SSO_RS06120, SSO_RS06125, SSO_RS06315, SSO_RS06935, SSO_RS07175, SSO_RS07190, SSO_RS07195, SSO1562, SSO1563, SSO_RS07955, SSO_RS07960, SSO_RS08110, SSO_RS08115, SSO_RS08120, SSO_RS08125, SSO_RS08630, SSO_RS08635, SSO_RS08640, SSO_RS08860, SSO_RS08865, SSO_RS08870, SSO_RS08875, SSO_RS09090, SSO_RS09095, SSO_RS09300, SSO_RS09545, SSO_RS09550, SSO_RS10210, SSO_RS10230, SSO_RS10235, SSO_RS10255, SSO_RS10260, SSO_RS10265, SSO_RS12270, SSO_RS12275, SSO_RS12280, SSO_RS12285, SSO_RS13225, SSO_RS13485, SSO_RS13490, SSO9134, SSO9135, SSO_RS09085
Mixed, incl. HEPN domain, and Nucleotidyltransferase domain: SSO_RS05695, SSO_RS06120, SSO_RS06125, SSO_RS06315, SSO_RS06935, SSO_RS07175, SSO_RS07190, SSO_RS07195, SSO1562, SSO1563, SSO_RS07955, SSO_RS07960, SSO_RS08110, SSO_RS08115, SSO_RS08120, SSO_RS08125, SSO_RS08630, SSO_RS08635, SSO_RS08640, SSO_RS08860, SSO_RS08865, SSO_RS08870, SSO_RS08875, SSO_RS09300, SSO_RS09545, SSO_RS09550, SSO_RS10210, SSO_RS10230, SSO_RS10235, SSO_RS10255, SSO_RS10260, SSO_RS10265, SSO_RS12270, SSO_RS12275, SSO_RS12280, SSO_RS12285, SSO_RS13225, SSO_RS13485, SSO_RS13490
HEPN domain, and Nucleotidyltransferase domain: SSO_RS06120, SSO_RS06125, SSO_RS07190, SSO_RS07195, SSO_RS07955, SSO_RS07960, SSO_RS08630, SSO_RS08635, SSO_RS08640, SSO_RS08860, SSO_RS08865, SSO_RS08870, SSO_RS08875, SSO_RS10210, SSO_RS10255, SSO_RS10260, SSO_RS10265, SSO_RS12270, SSO_RS12275, SSO_RS12280, SSO_RS12285, SSO_RS13485, SSO_RS13490
HEPN domain, and Nucleotidyltransferase domain: SSO_RS07190, SSO_RS07195, SSO_RS07955, SSO_RS07960, SSO_RS08860, SSO_RS08865, SSO_RS08870, SSO_RS08875, SSO_RS12270, SSO_RS12275, SSO_RS12280, SSO_RS12285, SSO_RS13485, SSO_RS13490
HEPN domain, and Nucleotidyltransferase domain: SSO_RS07190, SSO_RS07195, SSO_RS07955, SSO_RS07960, SSO_RS13485, SSO_RS13490
Higher Eukarytoes and Prokaryotes Nucleotide-binding domain, and Nucleotidyltransferase domain: SSO_RS06120, SSO_RS06125, SSO_RS10255, SSO_RS10260, SSO_RS10265
Mixed, incl. AAA domain, and Domain of unknown function (DUF4143): SSO_RS05695, SSO_RS06315, SSO_RS06935, SSO_RS07175, SSO1562, SSO1563, SSO_RS08110, SSO_RS08115, SSO_RS08120, SSO_RS08125, SSO_RS09300, SSO_RS09545, SSO_RS09550, SSO_RS10230, SSO_RS10235, SSO_RS13225
AAA domain, and Domain of unknown function (DUF4143): SSO_RS05695, SSO_RS06315, SSO_RS06935, SSO_RS07175, SSO1562, SSO1563, SSO_RS09300, SSO_RS09545, SSO_RS09550, SSO_RS13225
AAA domain, and AAA domain, group 14: SSO_RS05695, SSO_RS06315, SSO_RS06935, SSO_RS09300, SSO_RS13225
HEPN domain, and DNA strand exchange activity: SSO_RS09090, SSO_RS09095, SSO9134, SSO9135, SSO_RS09085
glutamyl-tRNA(Gln) amidotransferase complex, and Aminoacyl-tRNA synthetase, class II (D/K/N): aspS, gatB-1, gatA-1, gatA-2, gatC
Domain of unknown function DUF4322, and SpoVT-AbrB domain superfamily: SSO_RS14020, SSO11389, SSO2887, SSO2888, SSO_RS14030
Mixed, incl. DNA restriction-modification system, and DDE transposase sub-family: SSO_RS02240, SSO10228, SSO11734, SSO_RS05800, SSO_RS16110, SSO_RS16115, SSO_RS05920, SSO_RS16125, SSO_RS05935, SSO_RS17425, SSO_RS06895, SSO_RS06900, SSO_RS07260, SSO_RS07265, SSO_RS07270, SSO_RS08145, SSO_RS09035, SSO_RS09040, SSO_RS09050, SSO_RS09055, SSO_RS09915, SSO_RS09920, SSO_RS11345, SSO_RS11350, SSO_RS14170, SSO_RS14175, SSO_RS14180, SSO_RS14185, SSO_RS14655, SSO_RS14665, SSO_RS14670, SSO_RS14825, SSO_RS15405, SSO_RS15605, SSO_RS17430, SSO7351, SSO_RS09045
Mixed, incl. DDE transposase sub-family, and Protein of unknown function DUF1059: SSO_RS02240, SSO10228, SSO11734, SSO_RS05800, SSO_RS16110, SSO_RS06895, SSO_RS06900, SSO_RS07260, SSO_RS07265, SSO_RS07270, SSO_RS09035, SSO_RS09040, SSO_RS09050, SSO_RS09055, SSO_RS09915, SSO_RS09920, SSO_RS11345, SSO_RS11350, SSO_RS14655, SSO_RS14665, SSO_RS14670, SSO_RS14825, SSO_RS15405, SSO_RS15605, SSO7351, SSO_RS09045
Mixed, incl. Protein of unknown function DUF1059, and DDE transposase sub-family: SSO_RS02240, SSO10228, SSO_RS05800, SSO_RS16110, SSO_RS06895, SSO_RS06900, SSO_RS09035, SSO_RS09040, SSO_RS09050, SSO_RS09055, SSO_RS09915, SSO_RS09920, SSO_RS11345, SSO_RS11350, SSO_RS14825, SSO_RS15405, SSO_RS15605, SSO7351, SSO_RS09045
Mostly uncharacterized, incl. Methyltransferase small domain, and AAA domain: SSO_RS02240, SSO10228, SSO_RS05800, SSO_RS16110, SSO_RS09915, SSO_RS09920, SSO_RS11345, SSO_RS11350, SSO_RS14825, SSO_RS15405, SSO_RS15605, SSO7351
Mixed, incl. Methyltransferase small domain, and HTH DNA binding domain: SSO_RS02240, SSO_RS05800, SSO_RS16110, SSO_RS14825, SSO_RS15605, SSO7351
Protein of unknown function DUF1059, and HTH domain: SSO_RS09035, SSO_RS09040, SSO_RS09050, SSO_RS09055, SSO_RS09045
DNA restriction-modification system, and Transposase, ISC1217: SSO_RS16115, SSO_RS05920, SSO_RS16125, SSO_RS05935, SSO_RS17425, SSO_RS08145, SSO_RS17430
Mixed, incl. mRNA binding: SSO_RS05415, fau-1, SSO_RS05430, SSO_RS05435, SSO_RS05445
Mixed, incl. AcoX-like, and GAD-like domain superfamily: SSO_RS04350, SSO_RS04355, SSO_RS04360, SSO_RS04365, SSO_RS04370
Mixed, incl. GTP binding domain, and Queuine tRNA-ribosyltransferase-like: SSO_RS01315, SSO_RS01330, hflX, MBP-like, tgtA, YchF
Mixed, incl. Tc1-like transposase, DDE domain, and Homeobox-like domain superfamily: SSO0040, SSO0041, SSO_RS15955, SSO11549, SSO_RS14360, SSO_RS14530, SSO_RS05910, SSO_RS06650, SSO_RS06655, SSO_RS06660, SSO_RS17440, SSO_RS17450, SSO1384, SSO1385, SSO_RS07540, SSO1554, SSO1555, SSO1556, SSO_RS08220, SSO_RS08245, SSO_RS08250, SSO1705, SSO1706, SSO_RS08265, SSO1717, SSO1719, SSO1720, SSO1722, SSO1749, SSO1750, SSO_RS16390, SSO_RS08655, SSO1793, SSO1794, SSO_RS08670, SSO_RS08675, SSO1798, SSO_RS08680, SSO_RS11295, SSO2925, SSO2927, SSO2928, SSO2929, SSO2930, SSO2931, SSO2947, SSO2949, SSO_RS14315, SSO_RS14310, SSO2956, SSO2957, SSO2958, SSO2959, SSO_RS14520, SSO_RS14525, SSO2992, SSO2993, SSO_RS14545, SSO8351, SSO8359
Mixed, incl. Tc1-like transposase, DDE domain, and Homeobox-like domain superfamily: SSO0040, SSO0041, SSO_RS15955, SSO11549, SSO_RS14360, SSO_RS14530, SSO_RS05910, SSO_RS06650, SSO_RS06655, SSO_RS06660, SSO_RS17440, SSO_RS17450, SSO1384, SSO1385, SSO_RS07540, SSO1554, SSO1555, SSO1556, SSO_RS08220, SSO_RS08245, SSO_RS08250, SSO1705, SSO1706, SSO_RS08265, SSO1717, SSO1719, SSO1720, SSO1722, SSO1749, SSO1750, SSO_RS16390, SSO_RS11295, SSO2925, SSO2927, SSO2928, SSO2929, SSO2930, SSO2931, SSO2947, SSO2949, SSO_RS14315, SSO_RS14310, SSO2956, SSO2957, SSO2958, SSO2959, SSO_RS14520, SSO_RS14525, SSO2992, SSO2993, SSO_RS14545, SSO8351, SSO8359
Mixed, incl. Tc1-like transposase, DDE domain, and Winged helix-turn helix: SSO0040, SSO0041, SSO_RS15955, SSO_RS14530, SSO_RS05910, SSO_RS06650, SSO_RS06655, SSO_RS06660, SSO_RS17440, SSO_RS17450, SSO1384, SSO1385, SSO_RS07540, SSO1554, SSO1555, SSO1556, SSO_RS08220, SSO_RS08245, SSO_RS08250, SSO1705, SSO1706, SSO_RS08265, SSO1717, SSO1719, SSO1720, SSO1722, SSO1749, SSO1750, SSO_RS16390, SSO_RS11295, SSO2925, SSO2927, SSO2928, SSO2929, SSO2930, SSO2931, SSO2947, SSO2949, SSO_RS14315, SSO_RS14310, SSO_RS14520, SSO_RS14525, SSO2992, SSO2993, SSO_RS14545, SSO8351, SSO8359
Mixed, incl. Tc1-like transposase, DDE domain, and Homeobox-like domain superfamily: SSO0040, SSO0041, SSO_RS15955, SSO_RS14530, SSO_RS05910, SSO1384, SSO1385, SSO_RS07540, SSO1554, SSO1555, SSO1556, SSO_RS08220, SSO_RS08245, SSO_RS08250, SSO1705, SSO1706, SSO_RS08265, SSO1717, SSO1719, SSO1720, SSO1722, SSO1749, SSO1750, SSO_RS16390, SSO_RS11295, SSO2925, SSO2927, SSO2928, SSO2929, SSO2930, SSO2931, SSO2947, SSO2949, SSO_RS14315, SSO_RS14310, SSO_RS14520, SSO_RS14525, SSO2992, SSO2993, SSO_RS14545, SSO8351, SSO8359
